# Brassinosteroid biosynthesis - Hibiscus syriacus (Rose-of-Sharon)
KEGG pathway hsyr00905
Organism: Hibiscus syriacus (Rose-of-Sharon) (Eukaryotes > Plants > Eudicots > Mallow family)
The steps and any description are KEGG's general ones. This genome's genes are matched to them by orthology.
Class: Metabolism > Metabolism of terpenoids and polyketides

Castasterone biosynthesis, plants, campesterol => castasterone (module M00371, partly present):
(1) Campesterol => 22alpha-Hydroxy-campesterol. Campesterol + Oxygen + [Reduced NADPH---hemoprotein reductase] <=> 22alpha-Hydroxy-campesterol + [Oxidized NADPH---hemoprotein reductase] + H2O (R07445, EC 1.14.14.178). Catalysed by steroid 22S-hydroxylase: 120139008, 120139225, 120171780, 120196689; steroid 22S-hydroxylase: 120138551, 120139083, 120207285.
(2) 22alpha-Hydroxy-campesterol => (22S)-22-Hydroxycampest-4-en-3-one. 22alpha-Hydroxy-campesterol + [Reduced NADPH---hemoprotein reductase] + Oxygen <=> (22S)-22-Hydroxycampest-4-en-3-one + [Oxidized NADPH---hemoprotein reductase] + 2 H2O (R07446, EC 1.14.19.79). Catalysed by 3beta,22alpha-dihydroxysteroid 3-dehydrogenase: 120115401, 120119816, 120196138, 120206255, 120213509.
(3) (22S)-22-Hydroxycampest-4-en-3-one => 22alpha-Hydroxy-5alpha-campestan-3-one. (22S)-22-Hydroxycampest-4-en-3-one + NADPH + H+ <=> 22alpha-Hydroxy-5alpha-campestan-3-one + NADP+ (R07447, EC 1.3.1.22). Catalysed by steroid 5-alpha-reductase: 120123961.
(4) 22alpha-Hydroxy-5alpha-campestan-3-one => 3-Dehydro-6-deoxoteasterone. 22alpha-Hydroxy-5alpha-campestan-3-one + [Reduced NADPH---hemoprotein reductase] + Oxygen <=> 3-Dehydro-6-deoxoteasterone + [Oxidized NADPH---hemoprotein reductase] + H2O (R07791, EC 1.14.14.147). Catalysed by 3-epi-6-deoxocathasterone 23-monooxygenase: 120122499, 120195353, 120216360; 3-epi-6-deoxocathasterone 23-monooxygenase: 120131682, 120133286, 120148566, 120190482, 120197921.
(5) 3-Dehydro-6-deoxoteasterone <=> 6-Deoxotyphasterol. Reaction R07473. No gene is listed for this step.
(6) 6-Deoxotyphasterol => 6-Deoxocastasterone. Reaction R07474. No gene is listed for this step.
(7) 6-Deoxocastasterone => 6alpha-Hydroxycastasterone. 6-Deoxocastasterone + Oxygen + [Reduced NADPH---hemoprotein reductase] <=> 6alpha-Hydroxycastasterone + H2O + [Oxidized NADPH---hemoprotein reductase] (R07450, EC 1.14.14.179). Catalysed by brassinosteroid 6-oxygenase: 120113986, 120127048, 120130453, 120130527, 120152241, 120153181, 120153818, 120164120, 120170916, 120171060.
(8) 6alpha-Hydroxycastasterone => Castasterone. 6alpha-Hydroxycastasterone + Oxygen + [Reduced NADPH---hemoprotein reductase] <=> Castasterone + 2 H2O + [Oxidized NADPH---hemoprotein reductase] (R07451, EC 1.14.14.179). Catalysed by brassinosteroid 6-oxygenase: 120113986, 120127048, 120130453, 120130527, 120152241, 120153181, 120153818, 120164120, 120170916, 120171060.

Further reactions:
- Campest-4-en-3-one => 5alpha-Campestan-3-one. Campest-4-en-3-one + NADPH + H+ <=> 5alpha-Campestan-3-one + NADP+ (R07429, EC 1.3.1.22). Catalysed by steroid 5-alpha-reductase: 120123961.
- 5alpha-Campestan-3-one => 22alpha-Hydroxy-5alpha-campestan-3-one. 5alpha-Campestan-3-one + Oxygen + [Reduced NADPH---hemoprotein reductase] <=> 22alpha-Hydroxy-5alpha-campestan-3-one + [Oxidized NADPH---hemoprotein reductase] + H2O (R07453, EC 1.14.14.178). Catalysed by steroid 22S-hydroxylase: 120139008, 120139225, 120171780, 120196689; steroid 22S-hydroxylase: 120138551, 120139083, 120207285.
- 6-Deoxocathasterone => 6-Deoxoteasterone. 6-Deoxocathasterone + Oxygen <=> 6-Deoxoteasterone + H2O (R07448, EC 1.14.-.-). Catalysed by 3-epi-6-deoxocathasterone 23-monooxygenase: 120122499, 120195353, 120216360; 3-epi-6-deoxocathasterone 23-monooxygenase: 120131682, 120133286, 120148566, 120190482, 120197921.
- 3-Dehydro-6-deoxoteasterone => 3-Dehydroteasterone. 3-Dehydro-6-deoxoteasterone + 2 Oxygen + 2 [Reduced NADPH---hemoprotein reductase] <=> 3-Dehydroteasterone + 3 H2O + 2 [Oxidized NADPH---hemoprotein reductase] (R07457, EC 1.14.14.179). Catalysed by brassinosteroid 6-oxygenase: 120113986, 120127048, 120130453, 120130527, 120152241, 120153181, 120153818, 120164120, 120170916, 120171060.
- 6-Deoxoteasterone => Teasterone. 6-Deoxoteasterone + 2 Oxygen + 2 [Reduced NADPH---hemoprotein reductase] <=> Teasterone + 3 H2O + 2 [Oxidized NADPH---hemoprotein reductase] (R07455, EC 1.14.14.179). Catalysed by brassinosteroid 6-oxygenase: 120113986, 120127048, 120130453, 120130527, 120152241, 120153181, 120153818, 120164120, 120170916, 120171060.
- 6-Deoxoteasterone <=> 3-Dehydro-6-deoxoteasterone. 6-Deoxoteasterone + [Reduced NADPH---hemoprotein reductase] + Oxygen <=> 3-Dehydro-6-deoxoteasterone + [Oxidized NADPH---hemoprotein reductase] + 2 H2O (R12965, EC 1.14.19.79). Catalysed by 3beta,22alpha-dihydroxysteroid 3-dehydrogenase: 120115401, 120119816, 120196138, 120206255, 120213509.
- 3-epi-6-Deoxocathasterone => 6-Deoxotyphasterol. 3-epi-6-Deoxocathasterone + [Reduced NADPH---hemoprotein reductase] + Oxygen <=> 6-Deoxotyphasterol + [Oxidized NADPH---hemoprotein reductase] + H2O (R07792, EC 1.14.14.147). Catalysed by 3-epi-6-deoxocathasterone 23-monooxygenase: 120122499, 120195353, 120216360; 3-epi-6-deoxocathasterone 23-monooxygenase: 120131682, 120133286, 120148566, 120190482, 120197921.
- 6-Deoxotyphasterol => Typhasterol. 6-Deoxotyphasterol + 2 Oxygen + 2 [Reduced NADPH---hemoprotein reductase] <=> Typhasterol + 3 H2O + 2 [Oxidized NADPH---hemoprotein reductase] (R07458, EC 1.14.14.179). Catalysed by brassinosteroid 6-oxygenase: 120113986, 120127048, 120130453, 120130527, 120152241, 120153181, 120153818, 120164120, 120170916, 120171060.
- Campestanol => 6-Deoxocathasterone. Campestanol + Oxygen + [Reduced NADPH---hemoprotein reductase] <=> 6-Deoxocathasterone + [Oxidized NADPH---hemoprotein reductase] + H2O (R07454, EC 1.14.14.178). Catalysed by steroid 22S-hydroxylase: 120139008, 120139225, 120171780, 120196689; steroid 22S-hydroxylase: 120138551, 120139083, 120207285.
- 6-Oxocampestanol => Cathasterone. 6-Oxocampestanol + Oxygen + NADPH <=> Cathasterone + NADP+ + H2O (R07430, EC 1.14.13.-). Catalysed by steroid 22S-hydroxylase: 120139008, 120139225, 120171780, 120196689.
- Cathasterone => Teasterone. Cathasterone + Oxygen + Reduced acceptor <=> Teasterone + H2O + Acceptor (R07431, EC 1.14.-.-). Catalysed by 3-epi-6-deoxocathasterone 23-monooxygenase: 120122499, 120195353, 120216360; 3-epi-6-deoxocathasterone 23-monooxygenase: 120131682, 120133286, 120148566, 120190482, 120197921.
- Campest-4-en-3-one => (22S)-22-Hydroxycampest-4-en-3-one. Campest-4-en-3-one + Oxygen + [Reduced NADPH---hemoprotein reductase] <=> (22S)-22-Hydroxycampest-4-en-3-one + [Oxidized NADPH---hemoprotein reductase] + H2O (R07452, EC 1.14.14.178). Catalysed by steroid 22S-hydroxylase: 120139008, 120139225, 120171780, 120196689; steroid 22S-hydroxylase: 120138551, 120139083, 120207285.
- (22S)-22-Hydroxycampest-4-en-3-one => (22R,23R)-22,23-Dihydroxy-campest-4-en-3-one. (22S)-22-Hydroxycampest-4-en-3-one + [Reduced NADPH---hemoprotein reductase] + Oxygen <=> (22R,23R)-22,23-Dihydroxy-campest-4-en-3-one + [Oxidized NADPH---hemoprotein reductase] + H2O (R07787, EC 1.14.14.147). Catalysed by 3-epi-6-deoxocathasterone 23-monooxygenase: 120122499, 120195353, 120216360; 3-epi-6-deoxocathasterone 23-monooxygenase: 120131682, 120133286, 120148566, 120190482, 120197921.
- 22alpha-Hydroxy-campesterol => (22R,23R)-22,23-Dihydroxycampesterol. 22alpha-Hydroxy-campesterol + [Reduced NADPH---hemoprotein reductase] + Oxygen <=> (22R,23R)-22,23-Dihydroxycampesterol + [Oxidized NADPH---hemoprotein reductase] + H2O (R07786, EC 1.14.14.147). Catalysed by 3-epi-6-deoxocathasterone 23-monooxygenase: 120122499, 120195353, 120216360; 3-epi-6-deoxocathasterone 23-monooxygenase: 120131682, 120133286, 120148566, 120190482, 120197921.
